A KEGG organism pathway
Organism: Mycolicibacterium alvei (Prokaryotes > Bacteria > Actinomycetota > Mycolicibacterium)
Derived from the reference map by orthology, which does not show that the pathway is active here.
Only part of this genome's gene assignments is listed here.

Genes:
MALV_45780: short-chain dehydrogenase [K00076; EC 1.1.1.159]

Name of this pathway: Secondary bile acid biosynthesis - Mycolicibacterium alvei
KEGG pathway malv00121
Class: Metabolism > Lipid metabolism
